Organism: Saccharum spontaneum
Source: MapMan bin assignment (PLAZA 5.0)

Enzyme (10):
Sspon.01G0008910-1A, Sspon.05G0020960-1A, Sspon.05G0020960-2B, Sspon.02G0046460-1C, Sspon.05G0020970-2B, Sspon.02G0046460-2D, Sspon.05G0020970-1A, Sspon.07G0005500-1T, Sspon.01G0008910-2D, Sspon.07G0005500-1A

Hydration enzyme (8):
Sspon.06G0004480-2B Sspon.02G0039800-2D Sspon.05G0017680-1A Sspon.06G0004480-1A Sspon.05G0017680-2B Sspon.06G0004480-4D Sspon.02G0050540-1C Sspon.02G0039800-1B

2-oxidase (18):
Sspon.03G0006160-1A Sspon.03G0006160-1P Sspon.03G0006160-2C Sspon.03G0006160-3D Sspon.03G0014860-1A Sspon.03G0014860-1P Sspon.03G0014860-2B Sspon.03G0023810-1A Sspon.03G0023810-2B Sspon.03G0023810-3C Sspon.07G0002290-1A Sspon.07G0002290-2B Sspon.07G0002290-3C Sspon.07G0002290-4D Sspon.07G0011020-2B Sspon.07G0011020-3D Sspon.07G0022700-1B Sspon.07G0022700-2C

MapMan bin: Phytohormone action > gibberellin > modification and degradation
Identifier: 11.6.3
Parent bin: Phytohormone action > gibberellin
Child terms with annotated genes: Phytohormone action > gibberellin > modification and degradation > gibberellin modification enzyme (ELA) (10); Phytohormone action > gibberellin > modification and degradation > gibberellin-A12 hydration enzyme (GAS2) (8); Phytohormone action > gibberellin > modification and degradation > gibberellin 2-oxidase (Ga2-Ox) (18)
